Lipid IV(A) biosynthesis in Aquipseudomonas alcaligenes NBRC 14159

Class: Glycolipid biosynthesis. Proteins placed by automatic annotation (unreviewed entries).

Sub-pathway: lipid IV(A) from (3R)-3-hydroxytetradecanoyl-[acyl-carrier-protein] and UDP-N-acetyl-alpha-D-glucosamine
Step 1 of 6: acyl-[acyl-carrier-protein]--UDP-N-acetylglucosamine O-acyltransferase (EC 2.3.1.129). Genes: lpxA (PA6_018_01230, U3AZU4)
  a (3R)-hydroxyacyl-[ACP] + UDP-N-acetyl-alpha-D-glucosamine = a UDP-3-O-[(3R)-3-hydroxyacyl]-N-acetyl-alpha-D-glucosamine + holo-[ACP] [RHEA:67812]
Step 2 of 6: UDP-3-O-acyl-N-acetylglucosamine deacetylase (EC 3.5.1.108). Genes: lpxC (PA6_020_00960, U3B8T9)
  a UDP-3-O-[(3R)-3-hydroxyacyl]-N-acetyl-alpha-D-glucosamine + H2O = a UDP-3-O-[(3R)-3-hydroxyacyl]-alpha-D-glucosamine + acetate [RHEA:67816]
Step 4 of 6: UDP-2,3-diacylglucosamine diphosphatase (EC 3.6.1.54). Genes: lpxH (PA6_006_01680, U3AV24)
  UDP-2-N,3-O-bis[(3R)-3-hydroxytetradecanoyl]-alpha-D-glucosamine + H2O = 2-N,3-O-bis[(3R)-3-hydroxytetradecanoyl]-alpha-D-glucosaminyl 1-phosphate + UMP + 2 H(+) [RHEA:25213]
Step 6 of 6: tetraacyldisaccharide 4'-kinase (EC 2.7.1.130). Genes: lpxK (PA6_011_00310, U2ZMV8)
  a lipid A disaccharide + ATP = a lipid IVA + ADP + H(+) [RHEA:67840]
